Organism: Actinoplanes missouriensis 431. Proteins placed by automatic annotation (unreviewed entries).

Sub-pathway: CDP-diacylglycerol from sn-glycerol 3-phosphate
Step 3 of 3: phosphatidate cytidylyltransferase (EC 2.7.7.41). Genes: AMIS_70040 (I0HGT7)
  a 1,2-diacyl-sn-glycero-3-phosphate + CTP + H(+) = a CDP-1,2-diacyl-sn-glycerol + diphosphate [RHEA:16229]

Pathway: CDP-diacylglycerol biosynthesis (phospholipid metabolism) in Actinoplanes missouriensis 431.
